Organism: Belliella buryatensis. Proteins placed by automatic annotation (unreviewed entries).

Sub-pathway: L-isoleucine from 2-oxobutanoate
Step 1 of 4: acetolactate synthase (EC 2.2.1.6). Genes: SAMN06295967_102183 (A0A239B8B7), SAMN06295967_102182 (A0A239B8X0)
  2 pyruvate + H(+) = (2S)-2-acetolactate + CO2 [RHEA:25249]
Step 3 of 4: dihydroxy-acid dehydratase (EC 4.2.1.9). Genes: ilvD (SAMN06295967_102181, A0A239B7C1)
  (2R,3R)-2,3-dihydroxy-3-methylpentanoate = (S)-3-methyl-2-oxopentanoate + H2O [RHEA:27694]
  (2R)-2,3-dihydroxy-3-methylbutanoate = 3-methyl-2-oxobutanoate + H2O [RHEA:24809]
Step 4 of 4: branched-chain-amino-acid transaminase (EC 2.6.1.42). Genes: SAMN06295967_10183 (A0A239AFU6)
  L-valine + 2-oxoglutarate = 3-methyl-2-oxobutanoate + L-glutamate [RHEA:24813]
  L-leucine + 2-oxoglutarate = 4-methyl-2-oxopentanoate + L-glutamate [RHEA:18321]
  L-isoleucine + 2-oxoglutarate = (S)-3-methyl-2-oxopentanoate + L-glutamate [RHEA:24801]

Not placed at a step:
Other members. Genes: SAMN06295967_102184 (A0A239B9T8)

Pathway: L-isoleucine biosynthesis (amino-acid biosynthesis) in Belliella buryatensis.
